A KEGG organism pathway
Organism: Drechmeria coniospora (Eukaryotes > Fungi > Ascomycetes > Sordariomycetes)
The steps and any description are KEGG's general ones. This genome's genes are matched to them by orthology.

[Genes]
- DCS_08278 (63720921): (RefSeq) pH-response regulator protein palA/RIM20 [K12200]
- DCS_00438 (63713081): (RefSeq) hypothetical protein [K19476]
- DCS_05786 (63718429): (RefSeq) vacuolar protein-sorting-associated protein 46 [K12197]
- DCS_01589 (63714232): (RefSeq) ESCRT-III component [K12194]
- DCS_03139 (63715782): (RefSeq) Snf7 [K15053]
- DCS_01924 (63714567): (RefSeq) vacuolar protein sorting-associated protein VPS4 [K12196]
- DCS_05158 (63717801): (RefSeq) hypothetical protein [K12183]

Name of this pathway: Virion - Hepatitis viruses - Drechmeria coniospora
KEGG pathway dcon03272
Class: Genetic Information Processing > Information processing in viruses
